Butanoate metabolism - Acetobacter oryzoeni
KEGG pathway aoy00650
Organism: Acetobacter oryzoeni (Prokaryotes > Bacteria > Alphaproteobacteria > Acetobacter)
Genes are placed on KEGG's reference pathway by orthology. The organism may not use every step.
Class: Metabolism > Carbohydrate metabolism

GABA (gamma-Aminobutyrate) shunt (module M00027, partly present):
1. L-Glutamate => 4-Aminobutanoate. Reaction R00261. No gene is listed for this step.
2. 4-Aminobutanoate <=> Succinate semialdehyde. 4-Aminobutanoate + 2-Oxoglutarate <=> Succinate semialdehyde + L-Glutamate (R01648, EC 2.6.1.19). Catalysed by 4-aminobutyrate aminotransferase / (S)-3-amino-2-methylpropionate transaminase / 5-aminovalerate transaminase: gabT (EOV40_012295). Alternatively: 4-Aminobutanoate + Pyruvate <=> Succinate semialdehyde + L-Alanine (R10178, EC 2.6.1.96). Catalysed by 4-aminobutyrate---pyruvate transaminase: EOV40_011170.
3. Succinate semialdehyde => Succinate. Succinate semialdehyde + NAD+ + H2O <=> Succinate + NADH + H+ (R00713, EC 1.2.1.16). Catalysed by succinate-semialdehyde dehydrogenase / glutarate-semialdehyde dehydrogenase: EOV40_000340, EOV40_006125, EOV40_006395, EOV40_009465, EOV40_010635. Alternatively: Succinate semialdehyde + NADP+ + H2O <=> Succinate + NADPH + H+ (R00714, EC 1.2.1.16, 1.2.1.79). Catalysed by succinate-semialdehyde dehydrogenase / glutarate-semialdehyde dehydrogenase: EOV40_000340, EOV40_006125, EOV40_006395, EOV40_009465, EOV40_010635.

Further reactions:
* Succinate <=> Fumarate. Quinone + Succinate <=> Hydroquinone + Fumarate (R02164, EC 1.3.5.1). Catalysed by succinate dehydrogenase flavoprotein subunit: EOV40_000380; succinate dehydrogenase iron-sulfur subunit: EOV40_000385; succinate dehydrogenase cytochrome b subunit: sdhC (EOV40_000370); succinate dehydrogenase membrane anchor subunit: sdhD (EOV40_000375).
* Pyruvate => (S)-2-Acetolactate. (S)-2-Acetolactate + CO2 <=> 2 Pyruvate (R00226, EC 2.2.1.6). Catalysed by acetolactate synthase I/II/III large subunit: alsS (EOV40_001920), ilvB (EOV40_008990); acetolactate synthase I/III small subunit: ilvN (EOV40_008985).
* (S)-2-Acetolactate => (R)-Acetoin. (S)-2-Acetolactate <=> (R)-Acetoin + CO2 (R02948, EC 4.1.1.5). Catalysed by acetolactate decarboxylase: budA (EOV40_001915).
* Pyruvate => Acetyl-CoA. 2 Reduced ferredoxin + Acetyl-CoA + CO2 + 2 H+ <=> 2 Oxidized ferredoxin + Pyruvate + CoA (R01196, EC 1.2.7.1). Catalysed by pyruvate-ferredoxin/flavodoxin oxidoreductase: nifJ (EOV40_006815).
* Succinyl-CoA <=> Succinate. Succinyl-CoA + Acetate <=> Acetyl-CoA + Succinate (R10343, EC 2.8.3.18). Catalysed by succinyl-CoA:acetate CoA-transferase: EOV40_004915.
